Pathway: Galactose metabolism - Latimeria chalumnae (coelacanth)
KEGG pathway lcm00052
Organism: Latimeria chalumnae (coelacanth) (Eukaryotes > Animals > Fishes > Coelacanthiformes)
The steps and any description are KEGG's general ones. This genome's genes are matched to them by orthology.
Class: Metabolism > Carbohydrate metabolism

Galactose degradation, Leloir pathway, galactose => alpha-D-glucose-1P (module M00632, complete in this genome)
1) D-Galactose <=> alpha-D-Galactose (R10619, EC 5.1.3.3). Catalysed by aldose 1-epimerase: GALM (102347288).
2) alpha-D-Galactose => alpha-D-Galactose 1-phosphate. ATP + alpha-D-Galactose <=> ADP + alpha-D-Galactose 1-phosphate (R01092, EC 2.7.1.6). Catalysed by galactokinase: GALK1 (102352957).
3) alpha-D-Galactose 1-phosphate + UDP-glucose <=> UDP-alpha-D-galactose + D-Glucose 1-phosphate. UDP-glucose + alpha-D-Galactose 1-phosphate <=> D-Glucose 1-phosphate + UDP-alpha-D-galactose (R00955, EC 2.7.7.12). Catalysed by UDPglucose--hexose-1-phosphate uridylyltransferase: GALT (102346602).
4) UDP-alpha-D-galactose <=> UDP-glucose. UDP-glucose <=> UDP-alpha-D-galactose (R00291, EC 5.1.3.2). Catalysed by UDP-glucose 4-epimerase: GALE (102367642).

Further reactions
D-Galactose <=> Galactitol. D-Galactose + NADH + H+ <=> Galactitol + NAD+ (R01093, EC 1.1.1.21). Catalysed by aldehyde reductase: AKR1B1 (102361295).
D-Tagatose 6-phosphate <=> D-Tagatose 1,6-bisphosphate. D-Tagatose 6-phosphate + ATP <=> D-Tagatose 1,6-bisphosphate + ADP (R03236, EC 2.7.1.11). Catalysed by 6-phosphofructokinase 1: 102345574, PFKPA (102349465), PFKM (102356705).
D-Tagatose 6-phosphate <=> D-Tagatose 1,6-bisphosphate. CTP + D-Tagatose 6-phosphate <=> CDP + D-Tagatose 1,6-bisphosphate (R03237, EC 2.7.1.11). Catalysed by 6-phosphofructokinase 1: 102345574, PFKPA, PFKM.
D-Tagatose 6-phosphate <=> D-Tagatose 1,6-bisphosphate. UTP + D-Tagatose 6-phosphate <=> UDP + D-Tagatose 1,6-bisphosphate (R03238, EC 2.7.1.11). Catalysed by 6-phosphofructokinase 1: 102345574, PFKPA, PFKM.
D-Tagatose 6-phosphate <=> D-Tagatose 1,6-bisphosphate. ITP + D-Tagatose 6-phosphate <=> IDP + D-Tagatose 1,6-bisphosphate (R03239, EC 2.7.1.11). Catalysed by 6-phosphofructokinase 1: 102345574, PFKPA, PFKM.
D-Galactose <=> Galactitol. D-Galactose + NADPH + H+ <=> Galactitol + NADP+ (R01095, EC 1.1.1.21). Catalysed by aldehyde reductase: AKR1B1.
UDP-alpha-D-galactose => Lactose. UDP-alpha-D-galactose + D-Glucose <=> UDP + Lactose (R00503, EC 2.4.1.22). Catalysed by beta-1,4-galactosyltransferase 1: 102357329; beta-1,4-galactosyltransferase 2: B4GALT2 (102350195).
Lactose => alpha-D-Glucose + D-Galactose. Lactose + H2O <=> alpha-D-Glucose + D-Galactose (R01678, EC 3.2.1.108, 3.2.1.23). Catalysed by lactase-phlorizin hydrolase: LCT (102361997); beta-galactosidase: GLB1 (102357279).
alpha-D-Glucose <=> alpha-D-Glucose 6-phosphate. ATP + alpha-D-Glucose <=> ADP + alpha-D-Glucose 6-phosphate (R01786, EC 2.7.1.1, 2.7.1.2). Catalysed by hexokinase: HK3 (102359026), HK2 (102363536), HKDC1 (102364429), HK1 (102364683); glucokinase: GCK (102364718).
alpha-D-Glucose 6-phosphate <=> alpha-D-Glucose. alpha-D-Glucose 6-phosphate + H2O <=> alpha-D-Glucose + Orthophosphate (R01788, EC 3.1.3.9). Catalysed by glucose-6-phosphatase: G6PC2 (102352326), G6PC3 (102353877), G6PC1A.2 (102366630).
alpha-D-Galactosyl-(1->3)-1D-myo-inositol <=> D-Galactose + myo-Inositol. alpha-D-Galactosyl-(1->3)-1D-myo-inositol + H2O <=> myo-Inositol + D-Galactose (R01194, EC 3.2.1.22). Catalysed by alpha-galactosidase: GLA (102347864).
Raffinose => Sucrose. Raffinose + H2O <=> D-Galactose + Sucrose (R01103, EC 3.2.1.22). Catalysed by alpha-galactosidase: GLA.
Sucrose => D-Glucose + D-Fructose. Sucrose + H2O <=> D-Fructose + D-Glucose (R00801, EC 3.2.1.20). Catalysed by maltase-glucoamylase: SI (102351524); lysosomal alpha-glucosidase: GAA (102355272), GAA2 (102366792); neutral alpha-glucosidase C: GANC (102361138).
Melibiose => D-Galactose + D-Glucose. Melibiose + H2O <=> D-Galactose + D-Glucose (R01101, EC 3.2.1.22). Catalysed by alpha-galactosidase: GLA.
Stachyose => D-Galactose + Raffinose. Stachyose + H2O <=> Raffinose + D-Galactose (R03634, EC 3.2.1.22). Catalysed by alpha-galactosidase: GLA.
D-Gal alpha 1->6D-Gal alpha 1->6D-Glucose => Melibiose + D-Galactose. D-Gal alpha 1->6D-Gal alpha 1->6D-Glucose + H2O <=> D-Galactose + Melibiose (R05549, EC 3.2.1.22). Catalysed by alpha-galactosidase: GLA.
D-Glucose 1-phosphate <=> UDP-glucose. UTP + D-Glucose 1-phosphate <=> Diphosphate + UDP-glucose (R00289, EC 2.7.7.9). Catalysed by UTP--glucose-1-phosphate uridylyltransferase: UGP2B (102357057).
D-Glucose 1-phosphate <=> alpha-D-Glucose 6-phosphate (R00959, EC 5.4.2.2). Catalysed by phosphoglucomutase: PGM1 (102358793); phosphoglucomutase / phosphopentomutase: PGM2 (102366488).
3-beta-D-Galactosyl-sn-glycerol <=> Glycerol + D-Galactose. 3-beta-D-Galactosyl-sn-glycerol + H2O <=> D-Galactose + Glycerol (R01104, EC 3.2.1.22). Catalysed by alpha-galactosidase: GLA.
Epimelibiose <=> D-Mannose + D-Galactose. Epimelibiose + H2O <=> D-Mannose + D-Galactose (R01329, EC 3.2.1.22). Catalysed by alpha-galactosidase: GLA.
Melibiitol <=> D-Sorbitol + D-Galactose. Melibiitol + H2O <=> D-Sorbitol + D-Galactose (R02926, EC 3.2.1.22). Catalysed by alpha-galactosidase: GLA.

Modules complete in this genome
Galactose degradation, Leloir pathway, galactose => alpha-D-glucose-1P (M00632)
UDP-Gal biosynthesis, Gal => UDP-Gal (M00554)
